Malonyl-CoA biosynthesis in Aeromonas molluscorum 848

Class: Lipid metabolism. Proteins placed by automatic annotation (unreviewed entries).

Sub-pathway: malonyl-CoA from acetyl-CoA
Step 1 of 1: biotin carboxylase (EC 6.3.4.14). Genes: G113_10394 (R1H3K2)
  N(6)-biotinyl-L-lysyl-[protein] + hydrogencarbonate + ATP = N(6)-carboxybiotinyl-L-lysyl-[protein] + ADP + phosphate + H(+) [RHEA:13501]
Step 1 of 1: acetyl-CoA carboxytransferase (EC 2.1.3.15). Genes: accA (G113_01719, R1GZB9), accD (G113_14005, R1H7T7)
  N(6)-carboxybiotinyl-L-lysyl-[protein] + acetyl-CoA = N(6)-biotinyl-L-lysyl-[protein] + malonyl-CoA [RHEA:54728]
